Propanoyl-CoA degradation in Salipiger bermudensis HTCC2601

Class: Metabolic intermediate metabolism. Proteins placed by automatic annotation (unreviewed entries).

Sub-pathway: succinyl-CoA from propanoyl-CoA
Step 1 of 3: propionyl-CoA carboxylase (EC 6.4.1.3). Genes: R2601_19539 (Q0FU36)
  propanoyl-CoA + hydrogencarbonate + ATP = (S)-methylmalonyl-CoA + ADP + phosphate + H(+) [RHEA:23720]
